Carbohydrate-active enzymes of one genome, by CAZy family (locus or protein name [GenBank protein]).
Glycoside Hydrolases (GH) in 28 proteins; GlycosylTransferases (GT) in 28 proteins; Polysaccharide Lyases (PL) in 1 proteins; Carbohydrate Esterases (CE) in 2 proteins; Carbohydrate-Binding Modules (CBM) in 5 proteins

GH2 (1): LPH40_04965 [UFN34801.1]
GH3 (3): LPH40_04970 [UFN34802.1]; LPH40_03010 [UFN35118.1]; LPH40_10310 (NagZ) [UFN33682.1]
GH5 (1): LPH40_04385 [UFN34704.1]
GH5+CBM2 (1): LPH40_05115 [UFN34831.1]
GH5+CBM63 (1): LPH40_05140 [UFN34836.1]
GH6+CBM2 (1): LPH40_11505 [UFN35046.1]
GH18 (1): LPH40_04955 [UFN34799.1]
GH20 (1): LPH40_04960 [UFN34800.1]
GH23 (2): LPH40_09515 [UFN33549.1]; LPH40_03610 [UFN34574.1]
GH24 (4): LPH40_08665 [UFN33398.1]; LPH40_00450 [UFN34026.1]; LPH40_10885 (fragment) [UFN33784.1]; LPH40_11305 [UFN33850.1]
GH25 (1): LPH40_11160 [UFN33824.1]
GH29 (2): LPH40_04430 [UFN34712.1]; LPH40_05970 [UFN32945.1]
GH35 (1): LPH40_04990 [UFN34806.1]
GH92 (1): LPH40_04985 [UFN34805.1]
GH103 (1): LPH40_00595 (MltB) [UFN35068.1]
GH125 (1): LPH40_04980 [UFN34804.1]
GH144 (1): LPH40_09760 [UFN33589.1]
GH186 (1): LPH40_04280 [UFN34684.1]
GHnc (3): LPH40_07335 [UFN33173.1]; LPH40_00600 [UFN34052.1]; LPH40_09610 (MltG) [UFN35007.1]
GT2 (7): LPH40_06340 [UFN33004.1]; LPH40_10990 (MdoH) [UFN33802.1]; LPH40_10840 [UFN33775.1]; LPH40_11040 [UFN35035.1]; LPH40_02535 [UFN34389.1]; LPH40_11050 [UFN33810.1]; LPH40_01225 [UFN34168.1]
GT4 (5): LPH40_10270 [UFN33676.1]; LPH40_05950 [UFN32941.1]; LPH40_04830 [UFN34777.1]; LPH40_01805 [UFN34268.1]; LPH40_04800 [UFN34773.1]
GT4+GT4 (2): LPH40_02555 [UFN34393.1]; LPH40_04790 [UFN34771.1]
GT9 (1): LPH40_10980 [UFN33800.1]
GT19 (1): LPH40_07575 (LpxB) [UFN33212.1]
GT26 (1): LPH40_10290 [UFN35023.1]
GT28 (1): LPH40_05190 (MurG) [UFN34844.1]
GT30 (1): LPH40_05965 (WaaA) [UFN32944.1]
GT51 (4): LPH40_01045 (PbpC) [UFN34136.1]; LPH40_03335 [UFN34525.1]; LPH40_04805 (MrcB) [UFN34927.1]; LPH40_11100 (MtgA) [UFN35038.1]
GT70 (1): LPH40_10285 [UFN35022.1]
GT119 (2): LPH40_05195 (FtsW) [UFN34845.1]; LPH40_09160 (RodA) [UFN33487.1]
GT121 (2): LPH40_10835 [UFN35030.1]; LPH40_05955 [UFN32942.1]
PL9 (1): LPH40_07250 [UFN33164.1]
CE9 (1): LPH40_01840 (NagA) [UFN34275.1]
CE11 (1): LPH40_05160 (LpxC) [UFN34840.1]
CBM50 (2): LPH40_07915 [UFN33270.1]; LPH40_04920 [UFN34794.1]

This is Xylella taiwanensis PLS4A.